FAD biosynthesis in Vagococcus humatus

Class: Cofactor biosynthesis. Proteins placed by automatic annotation (unreviewed entries).

Sub-pathway: FAD from FMN
Step 1 of 1: FAD synthase (EC 2.7.7.2); riboflavin kinase (EC 2.7.1.26). Genes: ribF (C7P63_01440, A0A3R9YDD6)
  FMN + ATP + H(+) = FAD + diphosphate [RHEA:17237]
  riboflavin + ATP = FMN + ADP + H(+) [RHEA:14357]
